Organism: Phyllostachys edulis
Source: MapMan bin assignment (PLAZA 5.0)

Genes assigned to this bin (3):
- PH02Gene22046
- PH02Gene30554
- PH02Gene37228

MapMan bin: Secondary metabolism > terpenoids > carotenoid biosynthesis > apocarotenoids > class-CCD4 carotenoid cleavage dioxygenase
Identifier: 9.1.6.3.2
Parent bin: Secondary metabolism > terpenoids > carotenoid biosynthesis > apocarotenoids
